Organism: Eucalyptus grandis
Source: MapMan bin assignment (PLAZA 5.0)

Genes assigned to this bin (1):
- LOC104454336 (mannose-1-phosphate guanylyltransferase 1)

MapMan bin: Carbohydrate metabolism > nucleotide sugar biosynthesis > GDP-D-mannose biosynthesis > GDP-D-mannose pyrophosphorylase (VTC1)
Identifier: 3.13.1.1
Parent bin: Carbohydrate metabolism > nucleotide sugar biosynthesis > GDP-D-mannose biosynthesis
